# Cell cycle organisation > organellar DNA replication > genome stability maintenance > RecA-activity modulator (RecX)

Organism: Panicum hallii
Source: MapMan bin assignment (PLAZA 5.0)

Genes assigned to this bin (1):
- Pahal.7G330200

Identifier: 13.5.8.3
Parent bin: Cell cycle organisation > organellar DNA replication > genome stability maintenance
